# Protein translocation > nucleus > nucleocytoplasmic transport > nuclear pore complex (NPC)

Organism: Allium sativum
Source: MapMan bin assignment (PLAZA 5.0)

Protein translocation > nucleus > nucleocytoplasmic transport > nuclear pore complex (NPC) > outer ring (15):
Asa7G07083, Asa1G00147, Asa7G05612, Asa8G02359, Asa4G05154, Asa8G03363, Asa4G06474, Asa0G00175, Asa1G04127, Asa8G05447, Asa4G00704, Asa2G03392, Asa7G05613, Asa8G01348, Asa7G07085

Protein translocation > nucleus > nucleocytoplasmic transport > nuclear pore complex (NPC) > inner ring (7):
Asa8G04490, Asa1G04324, Asa2G05429, Asa1G04323, Asa6G06074, Asa3G02534, Asa6G00860

Protein translocation > nucleus > nucleocytoplasmic transport > nuclear pore complex (NPC) > linker subcomplex (6):
Asa3G01488, Asa7G05469, Asa7G05468, Asa0G04608, Asa0G04609, Asa7G05470

Protein translocation > nucleus > nucleocytoplasmic transport > nuclear pore complex (NPC) > transmembrane ring (7):
- Asa8G00316
- Asa8G00315
- Asa0G03285
- Asa8G02000
- Asa1G04117
- Asa8G06249
- Asa1G04116

Protein translocation > nucleus > nucleocytoplasmic transport > nuclear pore complex (NPC) > nuclear basket (7):
Asa1G01406, Asa1G04433, Asa2G06715, Asa3G03667, Asa3G03671, Asa5G00874, Asa8G04234

Protein translocation > nucleus > nucleocytoplasmic transport > nuclear pore complex (NPC) > central subcomplex (8):
- Asa7G01242
- Asa6G06478
- Asa4G06019
- Asa0G00519
- Asa3G03294
- Asa3G01178
- Asa7G05144
- Asa0G02862

Protein translocation > nucleus > nucleocytoplasmic transport > nuclear pore complex (NPC) > cytoplasmic filaments (4):
Asa1G00295, Asa1G00297, Asa2G03610, Asa1G00296

Identifier: 23.5.1.1
Parent bin: Protein translocation > nucleus > nucleocytoplasmic transport
Child terms with annotated genes: Protein translocation > nucleus > nucleocytoplasmic transport > nuclear pore complex (NPC) > outer ring (15); Protein translocation > nucleus > nucleocytoplasmic transport > nuclear pore complex (NPC) > inner ring (7); Protein translocation > nucleus > nucleocytoplasmic transport > nuclear pore complex (NPC) > linker subcomplex (6); Protein translocation > nucleus > nucleocytoplasmic transport > nuclear pore complex (NPC) > transmembrane ring (7); Protein translocation > nucleus > nucleocytoplasmic transport > nuclear pore complex (NPC) > nuclear basket (7); Protein translocation > nucleus > nucleocytoplasmic transport > nuclear pore complex (NPC) > central subcomplex (8); Protein translocation > nucleus > nucleocytoplasmic transport > nuclear pore complex (NPC) > cytoplasmic filaments (4)
